Pyruvate oxidation in Echinicola vietnamensis DSM 17526

Genome GCF_000325705.1 (Bacteroidota); 3 of 10 orthologous groups present.

- AcoB, Pyruvate/2-oxoglutarate/acetoin dehydrogenase complex, dehydrogenase (E1) component, beta subunit (COG0022; EC 1.2.4.1): ECHVI_RS00975 (WP_015264064.1, 804 aa), ECHVI_RS08585 (WP_015265577.1, 661 aa), ECHVI_RS18595 (WP_015267577.1, 326 aa)
- AceF, Pyruvate/2-oxoglutarate dehydrogenase complex, dihydrolipoamide acyltransferase (E2) component (COG0508; EC 2.3.1.12): ECHVI_RS03740 (WP_015264613.1, 524 aa), ECHVI_RS11930 (WP_015266249.1, 427 aa), ECHVI_RS18885 (WP_041738894.1, 556 aa)
- AcoA, TPP-dependent pyruvate or acetoin dehydrogenase subunit alpha (COG1071; EC 1.2.4.1): ECHVI_RS00975 (WP_015264064.1, 804 aa), ECHVI_RS05950 (WP_015265056.1, 340 aa), ECHVI_RS08585 (WP_015265577.1, 661 aa)
Not found in this genome: PorA (COG0674), PorB (COG1013), PorG (COG1014), PorD (COG1144), PflD (COG1882), AceE (COG2609), PDC1 (COG3961)
